Tricarboxylic acid cycle in Limnobaculum parvum

Class: Carbohydrate metabolism. Proteins placed by automatic annotation (unreviewed entries).

Sub-pathway: (S)-malate from fumarate
Step 1 of 1: fumarate hydratase (EC 4.2.1.2). Genes: fumC (HYN51_01535, A0A2Y9TUL0)
  (S)-malate = fumarate + H2O [RHEA:12460]

Sub-pathway: isocitrate from oxaloacetate
Step 1 of 2: citrate synthase (unknown stereospecificity) (EC 2.3.3.16); citrate (Si)-synthase (EC 2.3.3.1). Genes: gltA (HYN51_03280, A0A2Y9TVS1)
  oxaloacetate + acetyl-CoA + H2O = citrate + CoA + H(+) [RHEA:16845]
Step 2 of 2: aconitate hydratase (EC 4.2.1.3); 2-methylisocitrate dehydratase (EC 4.2.1.99). Genes: acnB (HYN51_05475, A0A2Y9TWJ2), acnA (HYN51_06695, A0A2Y9TXZ2)
  citrate = D-threo-isocitrate [RHEA:10336]
  (2S,3R)-3-hydroxybutane-1,2,3-tricarboxylate = 2-methyl-cis-aconitate + H2O [RHEA:17941]

Sub-pathway: succinate from succinyl-CoA (ligase route)
Step 1 of 1: succinate--CoA ligase (ADP-forming) (EC 6.2.1.5); succinate--CoA ligase (GDP-forming) (EC 6.2.1.4). Genes: sucC (HYN51_03265, A0A2Y9TVA7), sucD (HYN51_03260, A0A2Y9TVC8)
  succinate + ATP + CoA = succinyl-CoA + ADP + phosphate [RHEA:17661]
  GTP + succinate + CoA = succinyl-CoA + GDP + phosphate [RHEA:22120]
